Organism: Egretta garzetta. Proteins placed by automatic annotation (unreviewed entries).

Sub-pathway: D-ribose 5-phosphate from D-ribulose 5-phosphate (non-oxidative stage)
Step 1 of 1: ribose-5-phosphate isomerase (EC 5.3.1.6). Genes: Z169_00988 (A0A091JA59)
  aldehydo-D-ribose 5-phosphate = D-ribulose 5-phosphate [RHEA:14657]

Sub-pathway: D-glyceraldehyde 3-phosphate and beta-D-fructose 6-phosphate from D-ribose 5-phosphate and D-xylulose 5-phosphate (non-oxidative stage)
Step 2 of 3: transaldolase (EC 2.2.1.2). Genes: Z169_14146 (A0A091KAB6)
  D-sedoheptulose 7-phosphate + D-glyceraldehyde 3-phosphate = D-erythrose 4-phosphate + beta-D-fructose 6-phosphate [RHEA:17053]

Sub-pathway: D-ribulose 5-phosphate from D-glucose 6-phosphate (oxidative stage)
Step 3 of 3: phosphogluconate dehydrogenase (NADP(+)-dependent, decarboxylating) (EC 1.1.1.44). Genes: Z169_14394 (A0A091JML8)
  6-phospho-D-gluconate + NADP(+) = D-ribulose 5-phosphate + CO2 + NADPH [RHEA:10116]

Pathway: pentose phosphate pathway (carbohydrate degradation) in Egretta garzetta.
